Organism: Saccharibacillus brassicae. Proteins placed by automatic annotation (unreviewed entries).

Sub-pathway: formate from pyruvate
Step 1 of 1: formate C-acetyltransferase (EC 2.3.1.54). Genes: pflB (FFV09_01335, A0A4Y6US84)
  formate + acetyl-CoA = pyruvate + CoA [RHEA:11844]

Pathway: pyruvate fermentation (fermentation) in Saccharibacillus brassicae.
